Thiamine diphosphate biosynthesis in Phialocephala subalpina

Class: Cofactor biosynthesis. Proteins placed by automatic annotation (unreviewed entries).

Sub-pathway: thiamine diphosphate from thiamine
Step 1 of 1: thiamine diphosphokinase (EC 2.7.6.2). Genes: PAC_14693 (A0A1L7XIE3)
  thiamine + ATP = thiamine diphosphate + AMP + H(+) [RHEA:11576]

Sub-pathway: thiamine phosphate from 4-amino-2-methyl-5-diphosphomethylpyrimidine and 4-methyl-5-(2-phosphoethyl)-thiazole
Step 1 of 1: thiamine phosphate synthase (EC 2.5.1.3); hydroxyethylthiazole kinase (EC 2.7.1.50). Genes: PAC_11484 (A0A1L7X9D0)
  2-[(2R,5Z)-2-carboxy-4-methylthiazol-5(2H)-ylidene]ethyl phosphate + 4-amino-2-methyl-5-(diphosphooxymethyl)pyrimidine + 2 H(+) = thiamine phosphate + CO2 + diphosphate [RHEA:47844]
  2-(2-carboxy-4-methylthiazol-5-yl)ethyl phosphate + 4-amino-2-methyl-5-(diphosphooxymethyl)pyrimidine + 2 H(+) = thiamine phosphate + CO2 + diphosphate [RHEA:47848]
  4-methyl-5-(2-phosphooxyethyl)-thiazole + 4-amino-2-methyl-5-(diphosphooxymethyl)pyrimidine + H(+) = thiamine phosphate + diphosphate [RHEA:22328]
  5-(2-hydroxyethyl)-4-methylthiazole + ATP = 4-methyl-5-(2-phosphooxyethyl)-thiazole + ADP + H(+) [RHEA:24212]

Not placed at a step:
Member. Genes: PAC_01880 (A0A1L7WGY0)
  N(6)-(pyridoxal phosphate)-L-lysyl-[4-amino-5-hydroxymethyl-2-methylpyrimidine phosphate synthase] + L-histidyl-[4-amino-5-hydroxymethyl-2-methylpyrimidine phosphate synthase] + 2 Fe(3+) + 4 H2O = L-lysyl-[4-amino-5-hydroxymethyl-2-methylpyrimidine phosphate synthase] + (2S)-2-amino-5-hydroxy-4-oxopentanoyl-[4-amino-5-hydroxymethyl-2-methylpyrimidine phosphate synthase] + 4-amino-2-methyl-5-(phosphooxymethyl)pyrimidine + 3-oxopropanoate + 2 Fe(2+) + 2 H(+) [RHEA:65756]
